Alanine, aspartate and glutamate metabolism in Ogataea polymorpha
Subsystem of HOMOLOGY (hanpo-GEM), a genome-scale metabolic model of Ogataea polymorpha. It holds 29 reactions and 23 genes.

reaction | equation | compartment | EC | gene rule | PMID
r_0012: 1-pyrroline-5-carboxylate dehydrogenase | 1-pyrroline-5-carboxylate + 2 H2O + NAD <-> H+ + L-glutamate + NADH | mitochondrion | 1.2.1.88 | Hanpo2_101511 | -
r_0674: L-alanine transaminase | 2-oxoglutarate + L-alanine <-> L-glutamate + pyruvate | mitochondrion | 2.6.1.2 | Hanpo2_13274 | -
r_0217: aspartate transaminase | L-glutamate + oxaloacetate -> 2-oxoglutarate + L-aspartate | mitochondrion | 2.6.1.1 | - | - Closed in the default model.
r_0682: L-erythro-4-hydroxyglutamate:2-oxoglutarate aminotransferase | 2-oxoglutarate + erythro-4-hydroxy-L-glutamic acid -> L-glutamate + 4-hydroxy-2-oxoglutarate | mitochondrion | 2.6.1.1 | - | - Closed in the default model.
r_0151: adenylosuccinate lyase (AICAR) | 5'-phosphoribosyl-4-(N-succinocarboxamide)-5-aminoimidazole -> AICAR + fumarate | cytoplasm | 4.3.2.2 | Hanpo2_16362 | -
r_0152: adenylosuccinate lyase | adenylo-succinate <-> AMP + fumarate | cytoplasm | 4.3.2.2 | Hanpo2_16362 | -
r_0207: argininosuccinate lyase | (N(omega)-L-arginino)succinic acid <-> fumarate + L-arginine | cytoplasm | 4.3.2.1 | Hanpo2_83337 | -
r_0153: adenylosuccinate synthase | GTP + IMP + L-aspartate -> adenylo-succinate + GDP + 2 H+ + phosphate | cytoplasm | 6.3.4.4 | Hanpo2_15693 | -
r_0156: alanine glyoxylate aminotransferase | glyoxylate + L-alanine -> L-glycine + pyruvate | cytoplasm | 2.6.1.44 | Hanpo2_99179 | -
r_0208: argininosuccinate synthase | ATP + L-aspartate + L-citrulline <-> (N(omega)-L-arginino)succinic acid + AMP + diphosphate + H+ | cytoplasm | 6.3.4.5 | Hanpo2_16610 | -
r_0672: L-1-pyrroline-3-hydroxy-5-carboxylate dehydrogenase | 1-pyrroline-3-hydroxy-5-carboxylic acid + 2 H2O + NAD <-> erythro-4-hydroxy-L-glutamic acid + H+ + NADH | mitochondrion | 1.2.1.88 | Hanpo2_101511 | -
r_0673: L-4-hydroxyglutamate semialdehyde dehydrogenase | H2O + L-4-hydroxyglutamic semialdehyde + NAD <-> erythro-4-hydroxy-L-glutamic acid + 2 H+ + NADH | mitochondrion | 1.2.1.88 | Hanpo2_101511 | -
r_0068: 4-aminobutyrate transaminase | 2-oxoglutarate + gamma-aminobutyrate -> L-glutamate + succinic semialdehyde | cytoplasm | 2.6.1.19 | Hanpo2_92900 | -
r_0216: aspartate transaminase | 2-oxoglutarate + L-aspartate <-> L-glutamate + oxaloacetate | cytoplasm | 2.6.1.1 | Hanpo2_15884 or Hanpo2_96725 | -
r_0469: glutamate decarboxylase | H+ + L-glutamate -> carbon dioxide + gamma-aminobutyrate | cytoplasm | 4.1.1.15 | Hanpo2_16095 | -
r_0470: glutamate dehydrogenase (NAD) | H2O + L-glutamate + NAD -> 2-oxoglutarate + ammonium + H+ + NADH | cytoplasm | 1.4.1.2 | Hanpo2_82333 | -
r_0471: glutamate dehydrogenase (NADP) | 2-oxoglutarate + ammonium + H+ + NADPH -> H2O + L-glutamate + NADP(+) | cytoplasm | 1.4.1.4 | Hanpo2_92383 or Hanpo2_92383 | -
r_0476: glutamine synthetase | ammonium + ATP + L-glutamate -> ADP + H+ + L-glutamine + phosphate | cytoplasm | 6.3.1.2 | Hanpo2_15336 | -
r_0211: asparagine synthase (glutamine-hydrolysing) | ATP + H2O + L-aspartate + L-glutamine -> AMP + diphosphate + H+ + L-asparagine + L-glutamate | cytoplasm | 6.3.5.4 | Hanpo2_96855 or Hanpo2_96855 | -
r_0250: carbamoyl-phosphate synthase (glutamine-hydrolysing) | 2 ATP + bicarbonate + H2O + L-glutamine -> 2 ADP + carbamoyl phosphate + 2 H+ + L-glutamate + phosphate | cytoplasm | 2.1.3.2, 6.3.5.5 | Hanpo2_102168 or Hanpo2_15212 or (Hanpo2_96081 and Hanpo2_15212) or (Hanpo2_96081 and Hanpo2_102168) or Hanpo2_96081 | -
r_0214: aspartate carbamoyltransferase | carbamoyl phosphate + L-aspartate -> H+ + N-carbamoyl-L-aspartate + phosphate | cytoplasm | 2.1.3.2, 6.3.5.5 | Hanpo2_102168 or Hanpo2_15212 or Hanpo2_96081 | -
r_0472: glutamate synthase (NADH2) | 2-oxoglutarate + H+ + L-glutamine + NADH -> 2 L-glutamate + NAD | cytoplasm | 1.4.1.14 | Hanpo2_16907 | -
r_0477: glutamine-fructose-6-phosphate transaminase | D-fructose 6-phosphate + L-glutamine -> alpha-D-glucosamine 6-phosphate + L-glutamate | cytoplasm | 2.6.1.16 | Hanpo2_84591 or Hanpo2_84591 | -
r_0915: phosphoribosylpyrophosphate amidotransferase | H2O + L-glutamine + PRPP -> 5-phosphoribosylamine + diphosphate + L-glutamate | cytoplasm | 2.4.2.14 | Hanpo2_15618 | -
r_1023: succinate-semialdehyde dehydrogenase (NADP) | H2O + NADP(+) + succinic semialdehyde -> 2 H+ + NADPH + succinate | cytoplasm | 1.2.1.16 | Hanpo2_16609 or Hanpo2_16656 | -
r_0681: L-erythro-4-hydroxyglutamate:2-oxoglutarate aminotransferase | 2-oxoglutarate + erythro-4-hydroxy-L-glutamic acid -> 4-hydroxy-2-oxoglutarate + L-glutamate | cytoplasm | 2.6.1.1 | Hanpo2_15884 or Hanpo2_96725 | -
r_0218: aspartate transaminase | 2-oxoglutarate + L-aspartate <-> L-glutamate + oxaloacetate | peroxisome | 2.6.1.1 | Hanpo2_15884 or Hanpo2_96725 | -
r_1065: tyrosine transaminase | 3-(4-hydroxyphenyl)pyruvate + L-glutamate -> 2-oxoglutarate + L-tyrosine | peroxisome | 2.6.1.1 | Hanpo2_15884 or Hanpo2_96725 | -
r_0683: L-erythro-4-hydroxyglutamate:2-oxoglutarate aminotransferase | 2-oxoglutarate + erythro-4-hydroxy-L-glutamic acid -> 4-hydroxy-2-oxoglutarate + L-glutamate | peroxisome | 2.6.1.1 | Hanpo2_15884 or Hanpo2_96725 | -

Genes: Hanpo2_101511, Hanpo2_92900, Hanpo2_16362, Hanpo2_15693, Hanpo2_99179, Hanpo2_83337, Hanpo2_16610, Hanpo2_96855, Hanpo2_102168, Hanpo2_15212, Hanpo2_96081, Hanpo2_15884, Hanpo2_96725, Hanpo2_16095, Hanpo2_82333, Hanpo2_92383, Hanpo2_16907, Hanpo2_15336, Hanpo2_84591, Hanpo2_13274, Hanpo2_15618, Hanpo2_16609, Hanpo2_16656